Organism: Allium sativum
Source: MapMan bin assignment (PLAZA 5.0)

Subunit A (3):
Asa7G00070, Asa5G04648, Asa1G01664

Subunit B (1):
Asa7G05322

Subunit C (3):
Asa3G02264, Asa4G00796, Asa4G02525

MapMan bin: Cell cycle organisation > DNA replication > maturation > ribonuclease H2 complex
Identifier: 13.2.4.1
Parent bin: Cell cycle organisation > DNA replication > maturation
Child terms with annotated genes: Cell cycle organisation > DNA replication > maturation > ribonuclease H2 complex > subunit A (3); Cell cycle organisation > DNA replication > maturation > ribonuclease H2 complex > subunit B (1); Cell cycle organisation > DNA replication > maturation > ribonuclease H2 complex > subunit C (3)
